# Amino acid metabolism > degradation > branched-chain amino acid > branched-chain alpha-keto acid dehydrogenase complex > E1 2-oxoisovalerate dehydrogenase subcomplex > subunit alpha

Organism: Helianthus annuus
Source: MapMan bin assignment (PLAZA 5.0)

Genes assigned to this bin (5):
- HanXRQChr08g0232391
- HanXRQChr05g0160501
- HanXRQChr01g0019001
- HanXRQChr05g0160481
- HanXRQChr01g0018981

Identifier: 4.2.7.2.1.1
Parent bin: Amino acid metabolism > degradation > branched-chain amino acid > branched-chain alpha-keto acid dehydrogenase complex > E1 2-oxoisovalerate dehydrogenase subcomplex
